Organism: Chlamydomonas reinhardtii
Source: MapMan bin assignment (PLAZA 5.0)

Component PIG-K (1):
CHLRE_03g153800v5

Component PIG-S (1):
CHLRE_01g013400v5

Component PIG-T (1):
- CHLRE_10g441100v5 (uncharacterized protein)

Component PIG-U (1):
CHLRE_03g150400v5

MapMan bin: Protein modification > lipidation > glycophosphatidylinositol (GPI) anchor addition > GPI transamidase complex
Identifier: 18.3.4.2
Parent bin: Protein modification > lipidation > glycophosphatidylinositol (GPI) anchor addition
Child terms with annotated genes: Protein modification > lipidation > glycophosphatidylinositol (GPI) anchor addition > GPI transamidase complex > component PIG-K (1); Protein modification > lipidation > glycophosphatidylinositol (GPI) anchor addition > GPI transamidase complex > component PIG-S (1); Protein modification > lipidation > glycophosphatidylinositol (GPI) anchor addition > GPI transamidase complex > component PIG-T (1); Protein modification > lipidation > glycophosphatidylinositol (GPI) anchor addition > GPI transamidase complex > component PIG-U (1)
